Selenocysteinyl-tRNA(Sec) biosynthesis in Aliirhizobium cellulosilyticum

Class: Aminoacyl-tRNA biosynthesis. Proteins placed by automatic annotation (unreviewed entries).

Sub-pathway: L-seryl-tRNA(Sec) from L-serine and tRNA(Sec)
Step 1 of 1: serine--tRNA ligase (EC 6.1.1.11). Genes: serS (GGE31_000182, A0A7W6S7K9)
  tRNA(Ser) + L-serine + ATP = L-seryl-tRNA(Ser) + AMP + diphosphate + H(+) [RHEA:12292]
  tRNA(Sec) + L-serine + ATP = L-seryl-tRNA(Sec) + AMP + diphosphate + H(+) [RHEA:42580]

Sub-pathway: selenocysteinyl-tRNA(Sec) from L-seryl-tRNA(Sec) (bacterial route)
Step 1 of 1: L-seryl-tRNA(Sec) selenium transferase (EC 2.9.1.1). Genes: selA (GGE31_003569, A0A7W6V157)
  L-seryl-tRNA(Sec) + selenophosphate + H(+) = L-selenocysteinyl-tRNA(Sec) + phosphate [RHEA:22728]
